L-phenylalanine biosynthesis in Methylophaga sulfidovorans

Class: Amino-acid biosynthesis. Proteins placed by automatic annotation (unreviewed entries).

Sub-pathway: phenylpyruvate from prephenate
Step 1 of 1: prephenate dehydratase (EC 4.2.1.51); chorismate mutase (EC 5.4.99.5). Genes: SAMN04488079_11135 (A0A1I3ZJ89)
  prephenate + H(+) = 3-phenylpyruvate + CO2 + H2O [RHEA:21648]
  chorismate = prephenate [RHEA:13897]
